Organism: Homo sapiens
Evidence: text mining, prediction, high-throughput screens or automatic expansion of pathway diagrams; not curated as such by hand

Text-mined or predicted regulation:
Transcription factors without a cited paper, each regulates transcription of [this gene product]: CEBPA, CTCF, E2F1, EGR1, FOXA1, FOXP1, GATA3, HNF4A, PRDM14, SOX2, TFAP2C, VDR [PAZAR, DoRothEA confidence D]; HINFP [ReMap, DoRothEA confidence D]

Target: DSCAML1
Identifier: Q8TD84
Protein name: Cell adhesion molecule DSCAML1